DNA replication in Anaerobacillus alkalilacustris

Class: Genetic information processing. Proteins placed by automatic annotation (unreviewed entries).

Member: ribonucleoside-diphosphate reductase (EC 1.17.4.1). Genes: BKP37_09305 (A0A1S2LN50), BKP37_09300 (A0A1S2LQJ5)
  a 2'-deoxyribonucleoside 5'-diphosphate + [thioredoxin]-disulfide + H2O = a ribonucleoside 5'-diphosphate + [thioredoxin]-dithiol [RHEA:23252]
